Regulation of Expression and Function of Type I Classical Cadherins

Organism: Sus scrofa
Source: Reactome R-SSC-9764274; GO: regulation of cell-cell adhesion mediated by cadherin (GO:2000047)

Inferred computationally, by protein orthology, from the curated human pathway; names of forms and residue numbers follow that pathway's proteins.

PMID: 28268172, 22555008, 28507022, 38045551, 25276428

Parent pathway: Regulation of Homotypic Cell-Cell Adhesion
Sub-pathways:
- Regulation of CDH1 Expression and Function

Genes (sub-pathways included) (104): A0A286ZS34, A0A8W4FCQ5, ADRM1, ARHGAP32, BANP, CANX, CBLL1, CSNK2A1, CSNK2A2, CTBP1, CTBP2, CTNNA1, CTNNB1, CTNND1, DAD1, DDOST, DNM2, DNTTIP1, EED, EPS15, EZH2, FURIN, FYN, GANAB, H2AB2, H2AC14, H2AC18, H2AC20, H2AC6, H2AC8, H2AJ, H2AX, H2AZ2, H2BC11, H2BC12, H2BC21, H2BC26, H2BC5, H2BC8, H3-3A, H3C14, H3C4, H4C11, HDAC1, HDAC2, I3L5Z1, JUP, KDM1A, KMT5A, LOC100155267, LY6G5B, MDM2, MOGS, MTBP, OSTC, PCSK6, PCSK7, PIP5K1C, POMT1, POMT2, PRKCSH, PSMA3, PSMA6, PSMA7, PSMB1, PSMB2, PSMB3, PSMB7, PSMC1, PSMC2, PSMC3, PSMC4, PSMC6, PSMD1, PSMD11, PSMD12, PSMD13, PSMD14, PSMD2, PSMD3, PSMD6, PSMD7, PSMD8, RACK1, RBBP7, RPN1, RPN2, RPS27A, SEC11A, SMARCA4, SPCS1, SPCS2, SPCS3, SRC, STT3A, SUZ12, TLE1, TMEM258, TWIST1, UBA52, UBC, VCL, ZEB1, ZMYM2